Urea degradation in Thermoleptolyngbya sichuanensis A183

Class: Nitrogen metabolism. Proteins placed by automatic annotation (unreviewed entries).

Sub-pathway: CO(2) and NH(3) from urea (urease route)
Step 1 of 1: urease (EC 3.5.1.5). Genes: ureC (HPC62_08855, A0A6M8B823), ureB (HPC62_16790, A0A6M8B9A8), ureA (HPC62_16795, A0A6M8BMT1)
  urea + 2 H2O + H(+) = hydrogencarbonate + 2 NH4(+) [RHEA:20557]
